One subsystem of AGORA2 Burkholderia cenocepacia J2315, a genome-scale metabolic model of Burkholderia cenocepacia J2315, version 2.01: 5 reactions and 25 genes.

1. Aldo-Keto Reductase Family 1, Member D1 (Delta 4-3-Ketosteroid-5-Beta-Reductase), EC 1.3.99.6
   proton + Nicotinamide adenine dinucleotide phosphate - reduced + 7alpha-hydroxycholest-4-en-3-one -> Nicotinamide adenine dinucleotide phosphate + 7alpha-hydroxy-5beta-cholestan-3-one  (cytosol)
   Genes: WL90_RS23420 or WP_006490547.1 or QU43_RS43195

2. Aldo-Keto Reductase Family 1, Member D1 (Delta 4-3-Ketosteroid-5-Beta-Reductase), EC 1.3.99.6
   proton + Nicotinamide adenine dinucleotide phosphate - reduced + 7alpha,12alpha-Dihydroxycholest-4-en-3-one -> Nicotinamide adenine dinucleotide phosphate + 7alpha,12alpha-dihydroxy-5beta-cholestan-3-one  (cytosol)
   Genes: QU43_RS43195 or WL90_RS23420 or WP_006490547.1

3. 24-Hydroxycholesterol 7Alpha-Hydroxylase, EC 1.14.13.99
   proton + Nicotinamide adenine dinucleotide phosphate - reduced + O2 + (24S)-24-hydroxycholesterol -> Water + Nicotinamide adenine dinucleotide phosphate + (24S)-7alpha,24-dihydroxycholesterol  (cytosol)
   Genes: WP_043033128.1

4. Palmitoyl Coenzyme A Hydrolase
   choloyl-CoA(4-) + Water -> Cholate + Coenzyme A + proton  (cytosol)
   Genes: QU43_RS65320

5. Alcohol Dehydrogenase Bile Acid Biosynthesis
   Nicotinamide adenine dinucleotide + 5beta-cholestane-3alpha,7alpha,26-triol <-> proton + Nicotinamide adenine dinucleotide - reduced + 3alpha,7alpha-dihydroxy-5beta-cholestan-26-al  (cytosol)
   Genes: QU43_RS59900 or QU43_RS57220 or WP_006488415.1 or QU43_RS55840 or WP_006497650.1 or WL90_RS13960 or WP_006490703.1 or QU43_RS56740 or WP_006488869.1 or psrA or QU43_RS69035 or QU43_RS39005 or WP_034178406.1 or WP_006490967.1 or WP_006482794.1 or WP_006482573.1 or WP_006485962.1 or WP_006488306.1 or QU43_RS62220 or WP_012493300.1

Genes: WL90_RS23420, WP_006490547.1, QU43_RS43195, WP_043033128.1, QU43_RS65320, QU43_RS59900, QU43_RS57220, WP_006488415.1, QU43_RS55840, WP_006497650.1, WL90_RS13960, WP_006490703.1, QU43_RS56740, WP_006488869.1, psrA, QU43_RS69035, QU43_RS39005, WP_034178406.1, WP_006490967.1, WP_006482794.1, WP_006482573.1, WP_006485962.1, WP_006488306.1, QU43_RS62220, WP_012493300.1

Subsystem: Bile acid synthesis